Clusters of the STRING functional association network
Organism: Saccharomyces kudriavzevii IFO 1802

Ribonuclease H superfamily, and Ribonuclease H2 complex: YDR279W, YLR059C, YOL080C, YNL072W, YCR028C-A, YMR234W, YLR107W, YKL025C, YBR033W, YGR276C
RNA-DNA hybrid ribonuclease activity, and Regulation of mitochondrial DNA replication: YDR279W, YNL072W, YCR028C-A, YMR234W, YBR033W
Mixed, incl. SH3 domain, and Glucan endo-1,3-beta-D-glucosidase activity: YIL140W, YLL016W, YMR305C, YDL049C, YJL174W, YGR279C, YHR184W, YDL230W, YOL110W, YLR407W, YHR097C, YAL020C, YKL105C, YOL007C, YIL119C, YNL091W, YJL171C, YLR292C, YBL086C, YCR030C, YPL162C, YGL028C, YMR053C, YPR154W, YOL048C, YGR136W, YLR310C
Exonuclease, RNase T/DNA polymerase III: YLR059C, YOL080C, YLR107W, YKL025C, YGR276C
TTT complex, and R2TP complex: YJR136C, YCR060W, YMR302C, YHR034C, YGR099W
Mixed, incl. Glucan endo-1,3-beta-D-glucosidase activity, and SH3 domain: YLL016W, YMR305C, YGR279C, YDL230W, YLR407W, YHR097C, YKL105C, YNL091W, YJL171C, YLR292C, YBL086C, YCR030C, YPL162C, YGL028C, YMR053C, YPR154W, YGR136W, YLR310C
Atypical dual-specificity phosphatase Siw14-like, and Nitrogen metabolism: YGR125W, YNL036W, YCR095C, YNL056W, YNL099C, YDR067C, YPL239W, YNL032W, YNL275W, YDL063C, YIR012W
Mixed, incl. Nitrogen metabolism, and Borate transport: YGR125W, YNL036W, YPL239W, YNL275W, YDL063C, YIR012W
Atypical dual-specificity phosphatase Siw14-like: YCR095C, YNL056W, YNL099C, YDR067C, YNL032W
Mixed, incl. Lipoic acid metabolism, and Smc5-Smc6 complex: YIL121W, YJR153W, YBR185C, YJR001W, YML023C, YNL254C, YHR199C, YIL088C, YDR288W, YEL019C, YLR239C, YBR291C, YJL046W, YOR196C, YOR222W, YLR007W, YPL134C, YPL248C, YJL103C, YML051W, YNL101W, YDR077W, YLR456W, YPR172W, YDR051C, YLL028W
Mixed, incl. Lipoic acid metabolism, and Amino acid transporter, transmembrane domain: YIL121W, YJR153W, YJR001W, YNL254C, YIL088C, YLR239C, YBR291C, YJL046W, YOR196C, YOR222W, YPL134C, YPL248C, YML051W, YNL101W, YLR456W, YPR172W, YDR051C, YLL028W
Lipoic acid metabolism, and Citrate transmembrane transporter activity: YIL121W, YJR153W, YNL254C, YLR239C, YBR291C, YJL046W, YOR196C, YLR456W, YPR172W, YLL028W
Mixed, incl. Citrate transmembrane transporter activity, and Kinesins: YIL121W, YJR153W, YNL254C, YBR291C, YLL028W
Mixed, incl. Glucan endo-1,3-beta-D-glucosidase activity, and SH3 domain: YLL016W, YMR305C, YGR279C, YDL230W, YHR097C, YNL091W, YLR292C, YPL162C, YGL028C, YMR053C, YPR154W, YGR136W, YLR310C
Lipoic acid metabolism: YLR239C, YJL046W, YOR196C, YLR456W, YPR172W
Amino acid transporter, transmembrane domain, and Galactose metabolic process: YJR001W, YIL088C, YPL248C, YML051W, YNL101W, YDR051C
Mixed, incl. SH3 domain, and Stress response: YGR279C, YDL230W, YNL091W, YLR292C, YPL162C, YMR053C, YGR136W, YLR310C
Smc5-Smc6 complex, and Cell wall protein Sed1/Spi1: YHR199C, YDR288W, YEL019C, YLR007W, YDR077W
SNARE complex, and Retrograde transport at the Trans-Golgi-Network: YJR134C, YGL098W, YOL018C, YAL030W, YGR009C, YMR183C, YNR049C, YER157W, YBR129C, YLR268W, YDR484W, YOR106W, YGL145W, YGL005C, YHL031C, YOR075W, YNL041C, YJL004C, YOR036W, YKR020W, YLR039C, YBR080C, YGL095C, YBL060W, YMR197C, YBR164C, YOR327C, YGL223C, SKUD_171003, YLR026C, YBL050W, YGR120C, YMR017W, YLR262C, YPL051W, YML071C, YDR468C, YNL051W, YLR093C, YLR078C, YGL212W, YPL232W
SNARE complex: YGL098W, YOL018C, YAL030W, YGR009C, YMR183C, YNR049C, YBR129C, YLR268W, YOR106W, YGL145W, YHL031C, YOR075W, YOR036W, YBR080C, YGL095C, YMR197C, YOR327C, YLR026C, YBL050W, YMR017W, YDR468C, YLR093C, YLR078C, YGL212W, YPL232W
SNARE complex: YOL018C, YAL030W, YGR009C, YMR183C, YLR268W, YOR106W, YHL031C, YOR036W, YBR080C, YGL095C, YMR197C, YOR327C, YLR026C, YBL050W, YMR017W, YDR468C, YLR093C, YLR078C, YGL212W, YPL232W
SNAP receptor activity: YAL030W, YGR009C, YMR183C, YLR268W, YOR106W, YHL031C, YOR036W, YBR080C, YLR026C, YBL050W, YMR017W, YLR093C, YLR078C, YGL212W, YPL232W
Vesicle fusion with Golgi apparatus, and Cell junction organization: YLR268W, YOR106W, YHL031C, YOR036W, YBR080C, YLR026C, YBL050W, YLR093C, YLR078C, YGL212W
Vesicle fusion with Golgi apparatus: YLR268W, YHL031C, YLR026C, YBL050W, YLR078C
SNARE, and Sec1 family: YOL018C, YGL095C, YMR197C, YOR327C, YDR468C
Golgi transport complex, and Golgi to plasma membrane protein transport: YER157W, YGL005C, YNL041C, YJL004C, YLR039C, YBL060W, YBR164C, YGL223C, SKUD_171003, YGR120C, YLR262C, YPL051W, YML071C, YNL051W
Golgi to plasma membrane protein transport, and Retrograde transport, vesicle recycling within Golgi: YJL004C, YLR039C, YBR164C, YLR262C, YPL051W
Golgi transport complex: YER157W, YNL041C, YGL223C, YGR120C, YML071C
Mixed, incl. RAB geranylgeranylation, and Vesicle docking: YBR131W, YFL027C, YOR070C, YFL038C, YDR524C, YPL070W, YFL005W, YER031C, YLR396C, YNL204C, YNL093W, YMR192W, YML001W, YOR370C, YKR014C, YML097C, YNL304W, YDR166C, YLR166C, YLR148W, YJL031C, YJL085W, YER136W, YBR264C, YDL077C, YHR022C, YBR102C, YOR094W, YPL249C-2
RAB geranylgeranylation, and HOPS complex: YBR131W, YFL027C, YOR070C, YFL038C, YPL070W, YFL005W, YER031C, YLR396C, YNL093W, YMR192W, YML001W, YOR370C, YKR014C, YML097C, YNL304W, YLR148W, YJL031C, YER136W, YBR264C, YDL077C, YHR022C, YPL249C-2
RAB geranylgeranylation, and HOPS complex: YBR131W, YPL070W, YFL005W, YER031C, YLR396C, YNL093W, YML001W, YOR370C, YKR014C, YML097C, YNL304W, YLR148W, YJL031C, YER136W, YBR264C, YDL077C, YHR022C
RAB geranylgeranylation, and Domain present in VPS9: YPL070W, YFL005W, YER031C, YNL093W, YOR370C, YKR014C, YML097C, YNL304W, YJL031C, YER136W, YBR264C, YHR022C
RAB geranylgeranylation: YFL005W, YOR370C, YNL304W, YJL031C, YHR022C
HOPS complex, and Autophagosome maturation: YBR131W, YLR396C, YML001W, YLR148W, YDL077C
Rab-GAP-TBC domain: YFL027C, YOR070C, YFL038C, YMR192W, YPL249C-2
Exocyst, and ArfGAP domain superfamily: YDR524C, YNL204C, YDR166C, YLR166C, YJL085W, YBR102C, YOR094W
TRAPPII protein complex: YKR068C, YBR254C, YMR218C, YML077W, YDR472W
COPI-dependent Golgi-to-ER retrograde traffic, and Cargo concentration in the ER: YML012W, YNL287W, YKR044W, YDL145C, YAR002C-A, YDL018C, YBR210W, YAL007C, YOR016C, YGL228W, YGL137W, YHR035W, YDL226C, YGL200C, YGL002W, YEL022W, YBL040C, YDR238C, YDL192W, YCR067C, YPL010W, YGR284C, YDR517W, YHR110W, YLR080W
COPI-dependent Golgi-to-ER retrograde traffic: YML012W, YNL287W, YDL145C, YAR002C-A, YDL018C, YAL007C, YOR016C, YGL137W, YDL226C, YGL200C, YGL002W, YEL022W, YBL040C, YDR238C, YDL192W, YPL010W, YGR284C, YHR110W
Transmembrane emp24 domain-containing protein, and Surfeit locus 1/4: YML012W, YDL018C, YGL200C, YBL040C, YGR284C, YHR110W
